Chorismate biosynthesis in Ostreibacterium oceani

Class: Metabolic intermediate biosynthesis. Proteins placed by automatic annotation (unreviewed entries).

Sub-pathway: chorismate from D-erythrose 4-phosphate and phosphoenolpyruvate
Step 1 of 7: 3-deoxy-7-phosphoheptulonate synthase (EC 2.5.1.54). Genes: GCU85_03630 (A0A6N7EWN4)
  D-erythrose 4-phosphate + phosphoenolpyruvate + H2O = 7-phospho-2-dehydro-3-deoxy-D-arabino-heptonate + phosphate [RHEA:14717]
Step 2 of 7: 3-dehydroquinate synthase (EC 4.2.3.4). Genes: aroB (GCU85_07090, A0A6N7EY44)
  7-phospho-2-dehydro-3-deoxy-D-arabino-heptonate = 3-dehydroquinate + phosphate [RHEA:21968]
Step 3 of 7: 3-dehydroquinate dehydratase (EC 4.2.1.10). Genes: aroQ (GCU85_06570, A0A6N7EWU5)
  3-dehydroquinate = 3-dehydroshikimate + H2O [RHEA:21096]
Step 4 of 7: shikimate dehydrogenase (NADP(+)) (EC 1.1.1.25). Genes: aroE (GCU85_09090, A0A6N7EZT8)
  shikimate + NADP(+) = 3-dehydroshikimate + NADPH + H(+) [RHEA:17737]
Step 5 of 7: shikimate kinase (EC 2.7.1.71). Genes: aroK (GCU85_08705, A0A6N7EVL5)
  shikimate + ATP = 3-phosphoshikimate + ADP + H(+) [RHEA:13121]
Step 6 of 7: 3-phosphoshikimate 1-carboxyvinyltransferase (EC 2.5.1.19). Genes: aroA (GCU85_05610, A0A6N7EX97)
  3-phosphoshikimate + phosphoenolpyruvate = 5-O-(1-carboxyvinyl)-3-phosphoshikimate + phosphate [RHEA:21256]
Step 7 of 7: chorismate synthase (EC 4.2.3.5). Genes: aroC (GCU85_00615, A0A6N7EQU8)
  5-O-(1-carboxyvinyl)-3-phosphoshikimate = chorismate + phosphate [RHEA:21020]
